# Nicotinate and nicotinamide metabolism - Bacteroides mucinivorans CG01
KEGG pathway bmuc00760
Organism: Bacteroides mucinivorans CG01
Genes are placed on KEGG's reference pathway by orthology. The organism may not use every step.
Only part of this genome's gene assignments is listed here.
Class: Metabolism > Metabolism of cofactors and vitamins

Reactions:
- Iminoaspartate => Quinolinate. Quinolinate + 2 H2O + Orthophosphate <=> Iminoaspartate + Glycerone phosphate (R04292, EC 2.5.1.72). Catalysed by quinolinate synthase: nadA (VCM39_00005).
- Nicotinate D-ribonucleotide <=> Nicotinate. Nicotinate D-ribonucleotide + Diphosphate + ADP + Orthophosphate <=> Nicotinate + 5-Phospho-alpha-D-ribose 1-diphosphate + ATP + H2O + H+ (R01724, EC 6.3.4.21). Catalysed by nicotinate phosphoribosyltransferase: pncB (VCM39_05225).
- Nicotinate D-ribonucleotide => Nicotinate D-ribonucleoside. Nicotinate D-ribonucleotide + H2O <=> Nicotinate D-ribonucleoside + Orthophosphate (R03346, EC 3.1.3.5). Catalysed by 5'/3'-nucleotidase: surE (VCM39_18240).
- Nicotinamide D-ribonucleotide => Nicotinamide-beta-riboside. Nicotinamide D-ribonucleotide + H2O <=> Nicotinamide-beta-riboside + Orthophosphate (R02323, EC 3.1.3.5). Catalysed by 5'/3'-nucleotidase: surE.
